L-cysteine biosynthesis in Staphylococcus saprophyticus subsp. saprophyticus ATCC 15305 = NCTC 7292

Class: Amino-acid biosynthesis. Proteins placed by automatic annotation (unreviewed entries).

Sub-pathway: L-cysteine from L-serine
Step 1 of 2: serine O-acetyltransferase (EC 2.3.1.30). Genes: SSP2227 (Q49V38)
  L-serine + acetyl-CoA = O-acetyl-L-serine + CoA [RHEA:24560]
Step 2 of 2: cysteine synthase (EC 2.5.1.47). Genes: SSP2243 (Q49V22)
  O-acetyl-L-serine + hydrogen sulfide = L-cysteine + acetate [RHEA:14829]
